Isopentenyl diphosphate biosynthesis via DXP pathway in Sphaerisporangium album

Class: Isoprenoid biosynthesis. Proteins placed by automatic annotation (unreviewed entries).

Sub-pathway: isopentenyl diphosphate from 1-deoxy-D-xylulose 5-phosphate
Step 1 of 6: 1-deoxy-D-xylulose-5-phosphate reductoisomerase (EC 1.1.1.267). Genes: dxr (DQ384_02785, A0A367FRB5)
  2-C-methyl-D-erythritol 4-phosphate + NADP(+) = 1-deoxy-D-xylulose 5-phosphate + NADPH + H(+) [RHEA:13717]
Step 2 of 6: 2-C-methyl-D-erythritol 4-phosphate cytidylyltransferase (EC 2.7.7.60). Genes: ispD (DQ384_25505, A0A367FBY2)
  2-C-methyl-D-erythritol 4-phosphate + CTP + H(+) = 4-CDP-2-C-methyl-D-erythritol + diphosphate [RHEA:13429]
Step 3 of 6: 4-(cytidine 5'-diphospho)-2-C-methyl-D-erythritol kinase (EC 2.7.1.148). Genes: ispE (DQ384_11015, A0A367FLV8)
  4-CDP-2-C-methyl-D-erythritol + ATP = 4-CDP-2-C-methyl-D-erythritol 2-phosphate + ADP + H(+) [RHEA:18437]
Step 4 of 6: 2-C-methyl-D-erythritol 2,4-cyclodiphosphate synthase (EC 4.6.1.12). Genes: ispF (DQ384_09600, A0A367FN35)
  4-CDP-2-C-methyl-D-erythritol 2-phosphate = 2-C-methyl-D-erythritol 2,4-cyclic diphosphate + CMP [RHEA:23864]
Step 5 of 6: (E)-4-hydroxy-3-methylbut-2-enyl-diphosphate synthase (flavodoxin) (EC 1.17.7.3). Genes: ispG (DQ384_02790, A0A367FRX9)
  (2E)-4-hydroxy-3-methylbut-2-enyl diphosphate + oxidized [flavodoxin] + H2O + 2 H(+) = 2-C-methyl-D-erythritol 2,4-cyclic diphosphate + reduced [flavodoxin] [RHEA:43604]
Step 6 of 6: 4-hydroxy-3-methylbut-2-enyl diphosphate reductase (EC 1.17.7.4). Genes: ispH (DQ384_11640, A0A367FP07)
  isopentenyl diphosphate + 2 oxidized [2Fe-2S]-[ferredoxin] + H2O = (2E)-4-hydroxy-3-methylbut-2-enyl diphosphate + 2 reduced [2Fe-2S]-[ferredoxin] + 2 H(+) [RHEA:24488]
  dimethylallyl diphosphate + 2 oxidized [2Fe-2S]-[ferredoxin] + H2O = (2E)-4-hydroxy-3-methylbut-2-enyl diphosphate + 2 reduced [2Fe-2S]-[ferredoxin] + 2 H(+) [RHEA:24825]
